Pyridoxal 5'-phosphate biosynthesis in Lysinibacillus halotolerans

Class: Cofactor biosynthesis. Proteins placed by automatic annotation (unreviewed entries).

Member: pyridoxal 5'-phosphate synthase (glutamine hydrolyzing) (EC 4.3.3.6). Genes: pdxS (EC501_16795, A0A3M8H1J8)
  aldehydo-D-ribose 5-phosphate + D-glyceraldehyde 3-phosphate + L-glutamine = pyridoxal 5'-phosphate + L-glutamate + phosphate + 3 H2O + H(+) [RHEA:31507]
Member: pyridoxal 5'-phosphate synthase (glutamine hydrolyzing) (EC 4.3.3.6); glutaminase (EC 3.5.1.2). Genes: pdxT (EC501_16790, A0A3M8H1H6)
  aldehydo-D-ribose 5-phosphate + D-glyceraldehyde 3-phosphate + L-glutamine = pyridoxal 5'-phosphate + L-glutamate + phosphate + 3 H2O + H(+) [RHEA:31507]
  L-glutamine + H2O = L-glutamate + NH4(+) [RHEA:15889]
